A KEGG organism pathway
Organism: Tsukamurella sp. PLM1 (Prokaryotes > Bacteria > Actinomycetota > Tsukamurella)
Genes are placed on KEGG's reference pathway by orthology. The organism may not use every step.

[Reaction sequence 1 (genes listed for only part of it)]
1. trans-Cinnamate => cis-3-(3-Carboxyethenyl)-3,5-cyclohexadiene-1,2-diol. trans-Cinnamate + Oxygen + NADH + H+ <=> cis-3-(3-Carboxyethenyl)-3,5-cyclohexadiene-1,2-diol + NAD+ (R06783, EC 1.14.12.19). Catalysed by 3-phenylpropionate/trans-cinnamate dioxygenase ferredoxin reductase component: MTP03_31710, hcaD (MTP03_44380), MTP03_11460.
2. cis-3-(3-Carboxyethenyl)-3,5-cyclohexadiene-1,2-diol => trans-2,3-Dihydroxycinnamate. Reaction R06785. No gene is listed for this step.
3. From the substrate of step 1: trans-Cinnamate => trans-3-Hydroxycinnamate. Reaction R06781. No gene is listed for this step.
4. trans-3-Hydroxycinnamate => trans-2,3-Dihydroxycinnamate. trans-3-Hydroxycinnamate + Oxygen + NADH + H+ <=> trans-2,3-Dihydroxycinnamate + H2O + NAD+ (R06787, EC 1.14.13.127). Catalysed by 3-(3-hydroxy-phenyl)propionate hydroxylase: mhpA_1 (MTP03_16100).
5. trans-2,3-Dihydroxycinnamate => 2-Hydroxy-6-ketononatrienedioate. Reaction R06788. No gene is listed for this step.
6. 2-Hydroxy-6-ketononatrienedioate => 2-Hydroxy-2,4-pentadienoate. Reaction R06789. No gene is listed for this step.
7. 2-Hydroxy-2,4-pentadienoate => 4-Hydroxy-2-oxopentanoate. 2-Hydroxy-2,4-pentadienoate + H2O <=> 4-Hydroxy-2-oxopentanoate (R02601, EC 4.2.1.80). Catalysed by 2-keto-4-pentenoate hydratase: MTP03_42750, mhpD (MTP03_16090).
8. 4-Hydroxy-2-oxopentanoate => Acetaldehyde. Acetaldehyde + Pyruvate <=> 4-Hydroxy-2-oxopentanoate (R00750, EC 4.1.3.39). Catalysed by 4-hydroxy 2-oxovalerate aldolase: MTP03_42760.
9. Acetaldehyde <=> Acetyl-CoA. Acetaldehyde + CoA + NAD+ <=> Acetyl-CoA + NADH + H+ (R00228, EC 1.2.1.10). Catalysed by acetaldehyde dehydrogenase: mhpF (MTP03_42780).

[Reaction sequence 2 (genes listed for only part of it)]
1. Phenylacetic acid => Phenylacetyl-CoA. ATP + Phenylacetic acid + CoA <=> AMP + Diphosphate + Phenylacetyl-CoA (R02539, EC 6.2.1.30). Catalysed by phenylacetate-CoA ligase: MTP03_06980.
2. Phenylacetyl-CoA => 2-(1,2-Epoxy-1,2-dihydrophenyl)acetyl-CoA. Reaction R09838. No gene is listed for this step.
3. 2-(1,2-Epoxy-1,2-dihydrophenyl)acetyl-CoA <=> 2-Oxepin-2(3H)-ylideneacetyl-CoA (R09837, EC 5.3.3.18). Catalysed by 2-(1,2-epoxy-1,2-dihydrophenyl)acetyl-CoA isomerase: MTP03_29790, MTP03_34920, MTP03_08440.
4. 2-Oxepin-2(3H)-ylideneacetyl-CoA => 3-Oxo-5,6-dehydrosuberyl-CoA semialdehyde. Reaction R09836. No gene is listed for this step.
5. 3-Oxo-5,6-dehydrosuberyl-CoA semialdehyde => 3-Oxo-5,6-dehydrosuberyl-CoA. Reaction R09820. No gene is listed for this step.
6. 3-Oxo-5,6-dehydrosuberyl-CoA => 5-Carboxy-2-pentenoyl-CoA. 3-Oxo-5,6-dehydrosuberyl-CoA + CoA <=> 5-Carboxy-2-pentenoyl-CoA + Acetyl-CoA (R09839, EC 2.3.1.223). Catalysed by 2-(1,2-epoxy-1,2-dihydrophenyl)acetyl-CoA isomerase: MTP03_29790, MTP03_34920, MTP03_08440.
7. 5-Carboxy-2-pentenoyl-CoA => (3S)-3-Hydroxyadipyl-CoA. 5-Carboxy-2-pentenoyl-CoA + H2O <=> (3S)-3-Hydroxyadipyl-CoA (R06942, EC 4.2.1.17). Catalysed by enoyl-CoA hydratase: paaG_1 (MTP03_34360).
8. (3S)-3-Hydroxyadipyl-CoA => 3-Oxoadipyl-CoA. (3S)-3-Hydroxyadipyl-CoA + NAD+ <=> 3-Oxoadipyl-CoA + NADH + H+ (R06941, EC 1.1.1.157). Catalysed by 3-hydroxybutyryl-CoA dehydrogenase: MTP03_41270, MTP03_14770.
9. 3-Oxoadipyl-CoA => Succinyl-CoA. Reaction R00829. No gene is listed for this step.

[Further reactions]
3-(3-Hydroxyphenyl)propanoic acid => 3-(2,3-Dihydroxyphenyl)propanoate. 3-(3-Hydroxyphenyl)propanoic acid + Oxygen + NADH + H+ <=> 3-(2,3-Dihydroxyphenyl)propanoate + H2O + NAD+ (R06786, EC 1.14.13.127). Catalysed by 3-(3-hydroxy-phenyl)propionate hydroxylase: mhpA_1.
Phenylpropanoate => cis-3-(Carboxy-ethyl)-3,5-cyclo-hexadiene-1,2-diol. Phenylpropanoate + Oxygen + NADH + H+ <=> cis-3-(Carboxy-ethyl)-3,5-cyclo-hexadiene-1,2-diol + NAD+ (R06782, EC 1.14.12.19). Catalysed by 3-phenylpropionate/trans-cinnamate dioxygenase ferredoxin reductase component: MTP03_31710, hcaD, MTP03_11460.
Phenylacetyl-CoA => Phenylacetic acid. Phenylacetyl-CoA + H2O <=> Phenylacetic acid + CoA (R09840, EC 3.1.2.-). Catalysed by acyl-CoA thioesterase: paaI (MTP03_36910).
Phenylpyruvate <=> L-Phenylalanine. L-Phenylalanine + 2-Oxoglutarate <=> Phenylpyruvate + L-Glutamate (R00694, EC 2.6.1.9). Catalysed by histidinol-phosphate aminotransferase: pat (MTP03_45780), MTP03_22530, MTP03_22540.
Phenylacetaldehyde <=> Phenylacetic acid. Phenylacetaldehyde + NAD+ + H2O <=> Phenylacetic acid + NADH + H+ (R02536, EC 1.2.1.5). Catalysed by aldehyde dehydrogenase (NAD(P)+): MTP03_40950.
Phenylacetaldehyde <=> Phenylacetic acid. Phenylacetaldehyde + NADP+ + H2O <=> Phenylacetic acid + NADPH + H+ (R02537, EC 1.2.1.5). Catalysed by aldehyde dehydrogenase (NAD(P)+): MTP03_40950.
2-Phenylacetamide => Phenylacetic acid. 2-Phenylacetamide + H2O <=> Phenylacetic acid + Ammonia (R02540, EC 3.5.1.4). Catalysed by amidase: amiE_2 (MTP03_32830), amiE_1 (MTP03_04630), MTP03_06080.
L-Phenylalanine => 2-Phenylacetamide. L-Phenylalanine + Oxygen <=> 2-Phenylacetamide + CO2 (R00698, EC 1.11.1.21). Catalysed by catalase-peroxidase: MTP03_25390.
Phenethylamine <=> Phenylacetaldehyde. Phenethylamine + Oxygen + H2O <=> Phenylacetaldehyde + Ammonia + Hydrogen peroxide (R02613, EC 1.4.3.4). Catalysed by monoamine oxidase: MTP03_00880, MTP03_00890.
Phenylethyl alcohol <=> Phenylacetaldehyde. Phenylethyl alcohol + NAD+ <=> Phenylacetaldehyde + NADH + H+ (R02611, EC 1.1.1.90). Catalysed by aryl-alcohol dehydrogenase: MTP03_26670.

Name of this pathway: Phenylalanine metabolism - Tsukamurella sp. PLM1
KEGG pathway tsd00360
Class: Metabolism > Amino acid metabolism
